Pathway: Hedgehog signaling pathway - fly - Condylostylus longicornis
KEGG pathway clon04341
Organism: Condylostylus longicornis (Eukaryotes > Animals > Insects > Diptera)
Genes are placed on KEGG's reference pathway by orthology. The organism may not use every step.
Class: Environmental Information Processing > Signal transduction

Hedgehog (Hh) signaling plays essential roles in embryonic development and adult tissue homeostasis. It is first elucidated by genetic studies in Drosophila and the core of the Hh signaling pathway is conserved in evolution. The Hh signaling components include an important complex composed of Cos2, Fu, SuFu and Ci. In the absence of Hh, Ptc inhibits Smo and the complex promotes the formation of the Ci's repressor form CiR. In the presentation of Hh, binding Hh to Ptc relieves Smo repression, which results in Ci's activation and then the increased transcription of Hh target genes in the nucleus.

Interactions and regulation (reference wiring, genes placed by orthology)
- ptc inhibits smo.
- hh binds boi.
- hh activates ptc by binding.
- boi binds ptc.
- Su(fu) binds 129613776 [CI].
- cos binds 129613776 [CI], fu, Pka-C1, CkIalpha group (CkIalpha, gish, dco, 129617975 [CSNK1A]) and 129617515 [GSK3B]/129618533 [GSK3B].
- 129617515 [GSK3B]/129618533 [GSK3B] activates 129613776 [CI] by phosphorylation.
- CkIalpha group activates 129613776 [CI] by phosphorylation.
- Pka-C1 activates 129613776 [CI] by phosphorylation.
- Smurf activates ptc.
- fu inhibits Su(fu).
- fu activates cos and 129613776 [CI] by phosphorylation.
- Su(fu) inhibits 129613776 [CI].
- cos binds smo.
- CkIalpha group activates smo by phosphorylation.
- Pka-C1 activates smo by phosphorylation.
- Gprk2 activates smo by phosphorylation.
- The complex of slmb + Cul1 + SkpA + Roc1a/129617551 [RBX1] ubiquitinates 129613776 [CI].
- 129613776 [CI] represses expression of rdx, ptc, dpp and 129607173 [EN].
- The complex of Cul3 + rdx ubiquitinates 129613776 [CI].
- 129613776 [CI] induces expression of rdx, ptc, dpp and 129607173 [EN].

Genes
- ptc (129606298): protein patched [K06225]
- smo (129612185): protein smoothened [K06226]
- cos (129614853): kinesin-like protein costa [K06227]
- fu (129606324): serine/threonine-protein kinase fused [K06228; EC 2.7.11.1]
- Pka-C1 (129616586): cAMP-dependent protein kinase catalytic subunit 1 isoform X1 [K04345; EC 2.7.11.11]
- CkIalpha (129613121): casein kinase I [K08957; EC 2.7.11.1]
- 129617975: casein kinase I-like [K08957; EC 2.7.11.1]
- gish (129609873): casein kinase I isoform X1 [K08958; EC 2.7.11.1]
- dco (129610022): discs overgrown protein kinase [K08960; EC 2.7.11.1]
- 129617515: LOW QUALITY PROTEIN: glycogen synthase kinase-3-like [K03083; EC 2.7.11.26]
- 129618533: protein kinase 3-like isoform X1 [K03083; EC 2.7.11.26]
- 129613776: putative uncharacterized protein DDB_G0282133 [K16799]
- Su(fu) (129613104): suppressor of fused homolog [K06229]
- slmb (129607874): F-box/WD repeat-containing protein 11 [K03362]
- Cul1 (129614789): cullin-1 [K03347]
- SkpA (129605349): S-phase kinase-associated protein 1 [K03094]
- Roc1a (129605516): RING-box protein 1A [K03868; EC 2.3.2.32]
- 129617551: RING-box protein 1-like [K03868; EC 2.3.2.32]
- rdx (129614378): protein roadkill isoform X1 [K10523]
- dpp (129615061): protein decapentaplegic [K04662]
- 129607173: segmentation polarity homeobox protein engrailed-like isoform X1 [K09319]
- hh (129611889): protein hedgehog [K06224]
- rasp (129613035): protein-cysteine N-palmitoyltransferase Rasp isoform X1 [K24678; EC 2.3.1.-]
- disp (129614267): protein dispatched [K24680]
- boi (129607651): interference hedgehog isoform X1 [K20245]
- Smurf (129611683): E3 ubiquitin-protein ligase Smurf1 [K04678; EC 2.3.2.26]
- Gprk2 (129614484): G protein-coupled receptor kinase 2 [K08291; EC 2.7.11.16]
- Cul3 (129605863): cullin-3 isoform X1 [K03869]
